Organism: Nitrosomonas marina. Proteins placed by automatic annotation (unreviewed entries).

Member: glycine hydroxymethyltransferase (EC 2.1.2.1). Genes: glyA (SAMN05216326_12141, A0A1I0DNJ7)
  (6R)-5,10-methylene-5,6,7,8-tetrahydrofolate + glycine + H2O = (6S)-5,6,7,8-tetrahydrofolate + L-serine [RHEA:15481]
Member: methylenetetrahydrofolate reductase (NADH) (EC 1.5.1.54); methylenetetrahydrofolate reductase [NAD(P)H] (EC 1.5.1.20). Genes: SAMN05216326_11514 (A0A1I0CJA2)
  (6S)-5-methyl-5,6,7,8-tetrahydrofolate + NAD(+) = (6R)-5,10-methylene-5,6,7,8-tetrahydrofolate + NADH + H(+) [RHEA:19821]
Member: formate--tetrahydrofolate ligase (EC 6.3.4.3). Genes: fhs (SAMN05216326_1387, A0A1I0FID7)
  (6S)-5,6,7,8-tetrahydrofolate + formate + ATP = (6R)-10-formyltetrahydrofolate + ADP + phosphate [RHEA:20221]
Member: methenyltetrahydrofolate cyclohydrolase (EC 3.5.4.9); methylenetetrahydrofolate dehydrogenase (NADP(+)) (EC 1.5.1.5). Genes: folD (SAMN05216326_11512, A0A1I0CKE3)
  (6R)-5,10-methenyltetrahydrofolate + H2O = (6R)-10-formyltetrahydrofolate + H(+) [RHEA:23700]
  (6R)-5,10-methylene-5,6,7,8-tetrahydrofolate + NADP(+) = (6R)-5,10-methenyltetrahydrofolate + NADPH [RHEA:22812]

Pathway: tetrahydrofolate interconversion (one-carbon metabolism) in Nitrosomonas marina.
